heme b biosynthesis I (aerobic)

Organism: Ruegeria pomeroyi DSS-3
Source: RPOM246200Cyc 24.0 (computationally predicted pathway/genome database)

Reactions in order:
1. uroporphyrinogen-III + 4 H+ => coproporphyrinogen III + 4 CO2 (EC 4.1.1.37; UROGENDECARBOX-RXN)
   enzyme: uroporphyrinogen decarboxylase, encoded by SPO_RS18490
2. coproporphyrinogen III + dioxygen + 2 H+ => protoporphyrinogen IX + 2 CO2 + 2 H2O (EC 1.3.3.3; RXN0-1461)
   enzyme: coproporphyrinogen III oxidase, encoded by SPO_RS18515
3. protoporphyrinogen IX + 3 dioxygen => protoporphyrin IX + 3 hydrogen peroxide (EC 1.3.3.4; PROTOPORGENOXI-RXN)
   no enzyme is linked to this step in the database
4. protoporphyrin IX + Fe2+ => protoheme + 2 H+ (EC 4.99.1.1; PROTOHEMEFERROCHELAT-RXN)
   enzyme: ferrochelatase, encoded by SPO_RS00370

Genes (3): SPO_RS18490, SPO_RS18515, SPO_RS00370

Identifier: HEME-BIOSYNTHESIS-II
Pathway class: Heme b Biosynthesis
Part of: superpathay of heme b biosynthesis from glutamate; superpathway of b heme biosynthesis from glycine
Linked pathways: uroporphyrinogen-III -> tetrapyrrole biosynthesis I (from glutamate) -> tetrapyrrole biosynthesis II (from glycine)
Evidence: computational
